Organism: Armadillidium nasatum. Proteins placed by automatic annotation (unreviewed entries).

Sub-pathway: XMP from IMP
Step 1 of 1: IMP dehydrogenase (EC 1.1.1.205). Genes: IMPDH1 (Anas_01082, A0A5N5TMI1)
  IMP + NAD(+) + H2O = XMP + NADH + H(+) [RHEA:11708]

Pathway: XMP biosynthesis via de novo pathway (purine metabolism) in Armadillidium nasatum.
